EMBL GEMs Actinoplanes regularis DSM 43151: Fructose and mannose metabolism
Organism: Actinoplanes regularis DSM 43151
4 reactions and 5 genes.
The model file names no subsystems; reactions are grouped by the subsystem or pathway that their identifiers have in BiGG, VMH, KEGG or MetaCyc, so a group may be only a fragment of its pathway.

1. D Fructose 1 phosphate D glyceraldehyde 3 phosphate lyase (FBA2), EC 4.1.2.13
   D-Fructose 1-phosphate ⇌ Dihydroxyacetone phosphate + D-Glyceraldehyde  (cytosol)
   Genes: WP_089293635.1

2. Mannose 1 phosphate guanylyltransferase (MAN1PT), EC 2.7.7.13
   GTP + H+ + D-Mannose 1-phosphate → GDP-D-mannose + Diphosphate  (cytosol)
   Genes: WP_089292390.1 or WP_089295165.1

3. L-rhamnose transport via proton symport (RMNt)
   H+ [extracellular space] + L-Rhamnose [extracellular space] → H+ [cytosol] + L-Rhamnose [cytosol]

4. D sorbitol dehydrogenase  D fructose producing (SBTD_D2), EC 1.1.1.15
   Nicotinamide adenine dinucleotide + D-Sorbitol → D-Fructose + H+ + Nicotinamide adenine dinucleotide - reduced  (cytosol)
   Genes: WP_089294652.1 or WP_089296877.1